Organism: Lutimaribacter saemankumensis. Proteins placed by automatic annotation (unreviewed entries).

Sub-pathway: CoA from (R)-pantothenate
Step 1 of 5: pantothenate kinase (EC 2.7.1.33). Genes: coaX (SAMN05421850_101746, A0A1G8I3K2)
  (R)-pantothenate + ATP = (R)-4'-phosphopantothenate + ADP + H(+) [RHEA:16373]
Step 3 of 5: phosphopantothenoylcysteine decarboxylase (EC 4.1.1.36); phosphopantothenate--cysteine ligase (CTP) (EC 6.3.2.5). Genes: coaBC (SAMN05421850_10297, A0A1G8JD53)
  N-[(R)-4-phosphopantothenoyl]-L-cysteine + H(+) = (R)-4'-phosphopantetheine + CO2 [RHEA:16793]
  (R)-4'-phosphopantothenate + L-cysteine + CTP = N-[(R)-4-phosphopantothenoyl]-L-cysteine + CMP + diphosphate + H(+) [RHEA:19397]
Step 4 of 5: pantetheine-phosphate adenylyltransferase (EC 2.7.7.3). Genes: coaD (SAMN05421850_101203, A0A1G8GSI5)
  (R)-4'-phosphopantetheine + ATP + H(+) = 3'-dephospho-CoA + diphosphate [RHEA:19801]
Step 5 of 5: dephospho-CoA kinase (EC 2.7.1.24). Genes: coaE (SAMN05421850_105209, A0A1G8NHL7)
  3'-dephospho-CoA + ATP = ADP + CoA + H(+) [RHEA:18245]

Pathway: coenzyme A biosynthesis (cofactor biosynthesis) in Lutimaribacter saemankumensis.
